# MDP0000201016 targets

Organism: Malus domestica
Source: PlantRegMap
Method: promoter scan with the factor's binding motif, no further support

Genes with the motif in their promoter (520):
MDP0000177425, MDP0000319799, MDP0000154475, MDP0000202726, MDP0000431807, MDP0000490217, MDP0000468217, MDP0000560596, MDP0000229348, MDP0000337162, MDP0000870778, MDP0000742436, MDP0000251701, MDP0000536759, MDP0000906834, MDP0000373134, MDP0000121764, MDP0000256240, MDP0000706043, MDP0000171364, MDP0000212924, MDP0000185424, MDP0000257892, MDP0000713220, MDP0000297073,
MDP0000288192, MDP0000321850, MDP0000127503, MDP0000276319, MDP0000271035, MDP0000940317, MDP0000225698, MDP0000270349, MDP0000127033, MDP0000221376, MDP0000265846, MDP0000377232, MDP0000754101, MDP0000120172, MDP0000261805, MDP0000174513, MDP0000258953, MDP0000392201, MDP0000527580, MDP0000193734, MDP0000451038, MDP0000525928, MDP0000244658, MDP0000195759, MDP0000301516,
MDP0000262620, MDP0000282003, MDP0000253264, MDP0000616920, MDP0000252070, MDP0000185978, MDP0000124107, MDP0000324381, MDP0000349573, MDP0000217509, MDP0000181535, MDP0000692464, MDP0000168477, MDP0000147478, MDP0000204616, MDP0000252048, MDP0000361596, MDP0000478243, MDP0000309512, MDP0000293456, MDP0000851695, MDP0000270293, MDP0000313133, MDP0000722208, MDP0000264186,
MDP0000145045, MDP0000179074, MDP0000848538, MDP0000167299, MDP0000291588, MDP0000275997, MDP0000740648, MDP0000222803, MDP0000308165, MDP0000590330, MDP0000223423, MDP0000809934, MDP0000541805, MDP0000463758, MDP0000402183, MDP0000727241, MDP0000298200, MDP0000203904, MDP0000145734, MDP0000420727, MDP0000158790, MDP0000290504, MDP0000614622, MDP0000599857, MDP0000181608,
MDP0000143163, MDP0000251882, MDP0000227189, MDP0000487399, MDP0000254851, MDP0000486790, MDP0000120425, MDP0000924393, MDP0000650707, MDP0000283213, MDP0000301263, MDP0000149850, MDP0000454719, MDP0000361550, MDP0000543726, MDP0000245312, MDP0000848732, MDP0000313836, MDP0000252463, MDP0000190247, MDP0000203256, MDP0000470263, MDP0000270204, MDP0000152668, MDP0000132583,
MDP0000217406, MDP0000516935, MDP0000445131, MDP0000135877, MDP0000215167, MDP0000268731, MDP0000293776, MDP0000350949, MDP0000686503, MDP0000347092, MDP0000762524, MDP0000196645, MDP0000685116, MDP0000615202, MDP0000162598, MDP0000132202, MDP0000255506, MDP0000232020, MDP0000269687, MDP0000255694, MDP0000431522, MDP0000455477, MDP0000195450, MDP0000168994, MDP0000234500,
MDP0000616079, MDP0000159130, MDP0000187830, MDP0000712620, MDP0000286762, MDP0000208120, MDP0000217184, MDP0000129804, MDP0000497339, MDP0000169555, MDP0000233490, MDP0000249387, MDP0000322755, MDP0000288311, MDP0000138452, MDP0000401049, MDP0000293156, MDP0000286431, MDP0000205592, MDP0000130002, MDP0000210334, MDP0000597279, MDP0000641730, MDP0000123085, MDP0000251447,
MDP0000136129, MDP0000352234, MDP0000177928, MDP0000398831, MDP0000558661, MDP0000252296, MDP0000365812, MDP0000258414, MDP0000185659, MDP0000927265, MDP0000149405, MDP0000323106, MDP0000383315, MDP0000317599, MDP0000231477, MDP0000234251, MDP0000329150, MDP0000256726, MDP0000148514, MDP0000125254, MDP0000192205, MDP0000144203, MDP0000565128, MDP0000187655, MDP0000661779,
MDP0000359620, MDP0000185841, MDP0000142679, MDP0000715815, MDP0000259250, MDP0000321316, MDP0000285998, MDP0000358789, MDP0000715817, MDP0000313605, MDP0000219907, MDP0000307569, MDP0000292892, MDP0000535685, MDP0000246894, MDP0000220526, MDP0000139073, MDP0000698892, MDP0000264158, MDP0000141881, MDP0000614098, MDP0000694890, MDP0000175650, MDP0000125554, MDP0000474628,
MDP0000199036, MDP0000337160, MDP0000034109, MDP0000152290, MDP0000199828, MDP0000392154, MDP0000484325, MDP0000150136, MDP0000253666, MDP0000345985, MDP0000185594, MDP0000888053, MDP0000240246, MDP0000461691, MDP0000310430, MDP0000729522, MDP0000867035, MDP0000271173, MDP0000151273, MDP0000269324, MDP0000578316, MDP0000046192, MDP0000282828, MDP0000237113, MDP0000903338,
MDP0000269242, MDP0000149345, MDP0000184407, MDP0000951568, MDP0000187121, MDP0000363695, MDP0000797220, MDP0000215637, MDP0000668129, MDP0000127848, MDP0000505331, MDP0000943446, MDP0000482160, MDP0000185595, MDP0000275180, MDP0000162266, MDP0000696952, MDP0000571638, MDP0000211254, MDP0000599805, MDP0000620459, MDP0000726747, MDP0000129970, MDP0000128123, MDP0000474481,
MDP0000703834, MDP0000278749, MDP0000273555, MDP0000176743, MDP0000313138, MDP0000148485, MDP0000241976, MDP0000580570, MDP0000672573, MDP0000201796, MDP0000239407, MDP0000292802, MDP0000868028, MDP0000203780, MDP0000313727, MDP0000625754, MDP0000159129, MDP0000274163, MDP0000296712, MDP0000119604, MDP0000262060, MDP0000280505, MDP0000308536, MDP0000177068, MDP0000127750,
MDP0000201979, MDP0000807458, MDP0000219102, MDP0000283654, MDP0000613872, MDP0000176412, MDP0000361657, MDP0000168307, MDP0000412925, MDP0000335059, MDP0000676985, MDP0000817651, MDP0000226759, MDP0000234081, MDP0000501923, MDP0000617887, MDP0000443527, MDP0000232713, MDP0000682799, MDP0000290291, MDP0000455984, MDP0000192039, MDP0000226841, MDP0000541235, MDP0000132504,
MDP0000811791, MDP0000275550, MDP0000243161, MDP0000219451, MDP0000358462, MDP0000238683, MDP0000201006, MDP0000184957, MDP0000399295, MDP0000427707, MDP0000321538, MDP0000123668, MDP0000399704, MDP0000213392, MDP0000208161, MDP0000917574, MDP0000302716, MDP0000228595, MDP0000203964, MDP0000224114, MDP0000320438, MDP0000270106, MDP0000262452, MDP0000932789, MDP0000189736,
MDP0000246810, MDP0000141448, MDP0000506415, MDP0000644111, MDP0000207774, MDP0000251627, MDP0000230664, MDP0000234595, MDP0000169235, MDP0000818967, MDP0000704835, MDP0000187034, MDP0000280005, MDP0000262518, MDP0000152047, MDP0000144150, MDP0000278359, MDP0000120623, MDP0000497581, MDP0000133239, MDP0000234528, MDP0000232058, MDP0000591083, MDP0000225463, MDP0000166828,
MDP0000049514, MDP0000215191, MDP0000295796, MDP0000161691, MDP0000142419, MDP0000150990, MDP0000261821, MDP0000277675, MDP0000259643, MDP0000315424, MDP0000366725, MDP0000278963, MDP0000756205, MDP0000152817, MDP0000519159, MDP0000186525, MDP0000693582, MDP0000138879, MDP0000248806, MDP0000155220, MDP0000218271, MDP0000158436, MDP0000300820, MDP0000225547, MDP0000213481,
MDP0000276770, MDP0000150310, MDP0000184663, MDP0000231796, MDP0000455079, MDP0000189047, MDP0000175433, MDP0000600356, MDP0000168547, MDP0000149943, MDP0000264834, MDP0000242079, MDP0000167620, MDP0000135529, MDP0000710097, MDP0000203499, MDP0000901900, MDP0000578218, MDP0000202690, MDP0000186381, MDP0000196401, MDP0000354047, MDP0000818363, MDP0000226112, MDP0000161842,
MDP0000265468, MDP0000258531, MDP0000313704, MDP0000132036, MDP0000301376, MDP0000263830, MDP0000094857, MDP0000180972, MDP0000190231, MDP0000795322, MDP0000793302, MDP0000236361, MDP0000522860, MDP0000235065, MDP0000165448, MDP0000165044, MDP0000774756, MDP0000160454, MDP0000454047, MDP0000222416, MDP0000230078, MDP0000661533, MDP0000764742, MDP0000322473, MDP0000287287,
MDP0000151207, MDP0000158980, MDP0000306559, MDP0000187858, MDP0000358345, MDP0000121754, MDP0000138855, MDP0000789845, MDP0000125390, MDP0000237742, MDP0000320276, MDP0000295817, MDP0000293246, MDP0000795160, MDP0000239108, MDP0000585392, MDP0000615281, MDP0000488101, MDP0000541640, MDP0000232962, MDP0000153394, MDP0000410417, MDP0000183257, MDP0000353965, MDP0000638224,
MDP0000299379, MDP0000460898, MDP0000536398, MDP0000576908, MDP0000277868, MDP0000140143, MDP0000298216, MDP0000175995, MDP0000207147, MDP0000161380, MDP0000186140, MDP0000479436, MDP0000195451, MDP0000314043, MDP0000276812, MDP0000535686, MDP0000295439, MDP0000789340, MDP0000171847, MDP0000296155, MDP0000396605, MDP0000706697, MDP0000243587, MDP0000285495, MDP0000156100,
MDP0000301135, MDP0000123488, MDP0000145906, MDP0000271360, MDP0000235270, MDP0000698835, MDP0000337164, MDP0000179206, MDP0000320408, MDP0000603471, MDP0000265292, MDP0000609470, MDP0000166125, MDP0000945608, MDP0000262701, MDP0000212716, MDP0000250245, MDP0000266815, MDP0000153183, MDP0000190132
